Organism: Camelina sativa
Source: PlantRegMap
Method: promoter motif matches that lie in conserved elements or pass the FunTFBS conservation filter

Targets with a functional binding site (FunTFBS) (157):
Csa15g027870, Csa05g089050, Csa20g028730, Csa11g030210, Csa13g056130, Csa01g022770, Csa09g097740, Csa17g016820, Csa04g043360, Csa17g024560, Csa12g007410, Csa07g030580, Csa04g049710, Csa04g062450, Csa11g028150, Csa05g072050, Csa04g041480, Csa10g024950, Csa07g054690, Csa11g007540, Csa14g026620, Csa10g033400, Csa11g062790, Csa08g017450, Csa05g017850,
Csa20g034550, Csa17g015030, Csa20g017670, Csa18g005940, Csa10g015140, Csa16g023980, Csa16g040300, Csa12g009210, Csa09g080880, Csa16g004290, Csa15g018960, Csa07g030690, Csa17g001610, Csa04g062460, Csa07g001570, Csa13g033780, Csa13g006840, Csa04g043180, Csa14g002030, Csa17g006770, Csa13g013850, Csa19g001100, Csa17g033650, Csa01g013630, Csa12g009540,
Csa10g018850, Csa14g036690, Csa13g014450, Csa18g035830, Csa15g016490, Csa04g052270, Csa03g032420, Csa05g005670, Csa20g076090, Csa05g011490, Csa09g064100, Csa04g043060, Csa01g015240, Csa07g030680, Csa04g061140, Csa20g017920, Csa14g031490, Csa10g026900, Csa14g016330, Csa14g018600, Csa01g013640, Csa03g020590, Csa05g003390, Csa05g072150, Csa03g028360,
Csa07g036130, Csa07g036890, Csa04g055530, Csa15g016480, Csa08g017440, Csa16g038380, Csa08g003220, Csa14g020950, Csa11g067950, Csa04g055990, Csa13g014920, Csa10g026910, Csa10g031080, Csa04g011290, Csa04g067870, Csa09g079020, Csa19g048060, Csa18g032540, Csa06g031510, Csa07g064970, Csa15g076270, Csa17g078890, Csa15g048380, Csa19g048050, Csa19g054790,
Csa04g015900, Csa16g031730, Csa03g038120, Csa10g007750, Csa20g016480, Csa12g063130, Csa13g016410, Csa16g044840, Csa09g087140, Csa06g052310, Csa05g072140, Csa14g015500, Csa11g062800, Csa16g023900, Csa09g091640, Csa08g004510, Csa04g029760, Csa17g009020, Csa01g007710, Csa03g024930, Csa06g047990, Csa11g082240, Csa07g053230, Csa09g071620, Csa09g052910,
Csa03g016350, Csa04g064880, Csa10g002890, Csa07g045830, Csa07g053160, Csa13g022070, Csa06g046640, Csa06g044760, Csa02g057770, Csa08g011780, Csa16g023970, Csa19g021260, Csa05g009560, Csa13g015200, Csa01g011730, Csa07g037210, Csa06g053440, Csa15g014380, Csa11g020570, Csa00430s110, Csa19g014490, Csa16g044610, Csa09g087400, Csa05g005680, Csa08g016040,
Csa08g016030, Csa10g008060, Csa04g012190, Csa17g089910, Csa13g016440, Csa20g017980, Csa19g004650

Regulon: Csa10g029670 targets
